Pathway: Carbon fixation in photosynthetic organisms - Aquihabitans daechungensis
KEGG pathway adae00710
Organism: Aquihabitans daechungensis (Prokaryotes > Bacteria > Actinomycetota > Aquihabitans)
Projected from a reference pathway through KEGG orthologs, so not all of it need apply to this organism.
Only part of this genome's gene assignments is listed here.
Class: Metabolism > Energy metabolism

Reactions
* 3-Phospho-D-glyceroyl phosphate => D-Glyceraldehyde 3-phosphate. D-Glyceraldehyde 3-phosphate + Orthophosphate + NAD+ <=> 3-Phospho-D-glyceroyl phosphate + NADH + H+ (R01061, EC 1.2.1.12). Catalysed by glyceraldehyde 3-phosphate dehydrogenase (phosphorylating): gap (ACE2AJ_03115).
* D-Glyceraldehyde 3-phosphate <=> Glycerone phosphate (R01015, EC 5.3.1.1). Catalysed by triosephosphate isomerase (TIM): tpiA (ACE2AJ_03105).
* D-Fructose 1,6-bisphosphate => D-Fructose 6-phosphate. D-Fructose 1,6-bisphosphate + H2O <=> D-Fructose 6-phosphate + Orthophosphate (R00762, EC 3.1.3.11). Catalysed by fructose-1,6-bisphosphatase II: glpX (ACE2AJ_16230).
* D-Erythrose 4-phosphate + D-Fructose 6-phosphate => Sedoheptulose 7-phosphate + D-Glyceraldehyde 3-phosphate. Sedoheptulose 7-phosphate + D-Glyceraldehyde 3-phosphate <=> D-Erythrose 4-phosphate + D-Fructose 6-phosphate (R08575, EC 2.2.1.2). Catalysed by transaldolase: tal (ACE2AJ_01385).
* D-Ribose 5-phosphate <=> D-Ribulose 5-phosphate (R01056, EC 5.3.1.6). Catalysed by ribose 5-phosphate isomerase B: rpiB (ACE2AJ_16150).
